Protein biosynthesis > ribosome biogenesis > small ribosomal subunit (SSU) > SSU proteome > component RPS6
Lactuca sativa, MapMan bin assignment (PLAZA 5.0)

Identifier: 17.1.3.1.7
Parent bin: Protein biosynthesis > ribosome biogenesis > small ribosomal subunit (SSU) > SSU proteome

Genes assigned to this bin (4):
Lsat_1_v5_gn_1_3341, Lsat_1_v5_gn_2_117041, Lsat_1_v5_gn_2_117061, Lsat_1_v5_gn_9_72801
